# RNA processing > RNA 3'-end processing > snRNA maturation > DSP snRNA processing complex > component DSP4

Organism: Zostera marina
Source: MapMan bin assignment (PLAZA 5.0)

Genes assigned to this bin (1):
- Zosma05g01950

Identifier: 16.3.2.1.4
Parent bin: RNA processing > RNA 3'-end processing > snRNA maturation > DSP snRNA processing complex
